Protein biosynthesis > ribosome biogenesis > large ribosomal subunit (LSU) > LSU proteome > component RPL5
Micromonas commoda, MapMan bin assignment (PLAZA 5.0)

Identifier: 17.1.2.1.3
Parent bin: Protein biosynthesis > ribosome biogenesis > large ribosomal subunit (LSU) > LSU proteome

Genes assigned to this bin (1):
- MCO07G753
